One subsystem of EMBL GEMs Novosphingobium capsulatum NBRC 12533, a genome-scale metabolic model of Novosphingobium capsulatum NBRC 12533: 6 reactions and 5 genes.
The model file names no subsystems; reactions are grouped by the subsystem or pathway that their identifiers have in BiGG, VMH, KEGG or MetaCyc, so a group may be only a fragment of its pathway.

reaction | equation | compartment | EC | gene rule | PMID
Fatty acid  CoA ligase  hexadecanoate | ATP + CoA + Hexadecanoate (n-C16:0) -> AMP + Palmitoyl-CoA (n-C16:0CoA) + Diphosphate | cytosol | 6.2.1.3 | WP_054132069.1 or WP_062783646.1 or WP_062783921.1 or WP_062784760.1 or WP_084391069.1 | -
Fatty acid  CoA ligase  hexadecenoate | ATP + CoA + Hexadecenoate (n-C16:1) -> AMP + Hexadecenoyl-CoA (n-C16:1CoA) + Diphosphate | cytosol | - | WP_054132069.1 or WP_062783921.1 or WP_062784760.1 or WP_084391069.1 | -
Fatty acid  CoA ligase  octadecanoate | ATP + CoA + Octadecanoate (n-C18:0) -> AMP + Diphosphate + Stearoyl-CoA (n-C18:0CoA) | cytosol | 6.2.1.3 | WP_054132069.1 | -
Fatty acid  CoA ligase  octadecenoate | ATP + CoA + Octadecenoate (n-C18:1) -> AMP + Octadecenoyl-CoA (n-C18:1CoA) + Diphosphate | cytosol | - | WP_054132069.1 or WP_062783921.1 or WP_062784760.1 or WP_084391069.1 | -
Fatty-acid--CoA ligase | ATP + CoA + Arachidic acid -> AMP + Diphosphate + Arachidyl coenzyme A | cytosol | - | WP_054132069.1 | -
Fatty-acid--CoA ligase (octanoate) | ATP + CoA + Octanoate (n-C8:0) -> AMP + Octanoyl-CoA (n-C8:0CoA) + Diphosphate | cytosol | 6.2.1.3 | WP_054132069.1 | -

Subsystem: Fatty acid activation